Caprolactam degradation - Halomonas chromatireducens
KEGG pathway hco00930
Organism: Halomonas chromatireducens (Prokaryotes > Bacteria > other Gammaproteobacteria > Halomonas)
The steps and any description are KEGG's general ones. This genome's genes are matched to them by orthology.
Class: Metabolism > Xenobiotics biodegradation and metabolism

Reactions:
* Adipyl-CoA => 5-Carboxy-2-pentenoyl-CoA. Adipyl-CoA + FAD <=> 5-Carboxy-2-pentenoyl-CoA + FADH2 (R06943, EC 1.3.99.-). Catalysed by acyl-CoA dehydrogenase: acrC_1 (LOKO_01121).
* 5-Carboxy-2-pentenoyl-CoA => (3S)-3-Hydroxyadipyl-CoA. 5-Carboxy-2-pentenoyl-CoA + H2O <=> (3S)-3-Hydroxyadipyl-CoA (R06942, EC 4.2.1.17). Catalysed by 3-hydroxyacyl-CoA dehydrogenase / enoyl-CoA hydratase / 3-hydroxybutyryl-CoA epimerase / enoyl-CoA isomerase: fadB_4 (LOKO_03081).
* (3S)-3-Hydroxyadipyl-CoA => 3-Oxoadipyl-CoA. (3S)-3-Hydroxyadipyl-CoA + NAD+ <=> 3-Oxoadipyl-CoA + NADH + H+ (R06941, EC 1.1.1.35). Catalysed by 3-hydroxyacyl-CoA dehydrogenase / enoyl-CoA hydratase / 3-hydroxybutyryl-CoA epimerase / enoyl-CoA isomerase: fadB_4.
